Organism: Ascidiaceihabitans donghaensis. Proteins placed by automatic annotation (unreviewed entries).

Sub-pathway: (R)-lactate from methylglyoxal
Step 2 of 2: hydroxyacylglutathione hydrolase (EC 3.1.2.6). Genes: gloB_2 (ASD8599_00843, A0A2R8BAR1)
  an S-(2-hydroxyacyl)glutathione + H2O = a 2-hydroxy carboxylate + glutathione + H(+) [RHEA:21864]

Pathway: methylglyoxal degradation (secondary metabolite metabolism) in Ascidiaceihabitans donghaensis.
